Glycerophospholipid metabolism in Bacillus boroniphilus JCM 21738
Subsystem of EMBL GEMs Bacillus boroniphilus JCM 21738, a genome-scale metabolic model of Bacillus boroniphilus JCM 21738. It holds 91 reactions and 8 genes.
The model file names no subsystems; reactions are grouped by the subsystem or pathway that their identifiers have in BiGG, VMH, KEGG or MetaCyc, so a group may be only a fragment of its pathway.

reaction | equation | compartment | EC | gene rule | PMID
2AGPEAT141: 2-acyl-glycerophospho-ethanolamine acyltransferase (n-C14:1) | 2-Acyl-sn-glycero-3-phosphoethanolamine (n-C14:1) + ATP + Tetradecenoate (n-C14:1) → AMP + Phosphatidylethanolamine (ditetradec-7-enoyl, n-C14:1) + Diphosphate | cytosol | - | - | -
ACPPAT120: Acyl-(acyl carrier protein):phosphate acyltransferase (C12:0) | Dodecanoyl-ACP (n-C12:0ACP) + H+ + Phosphate → Acyl carrier protein + Dodecanoly-phosphate (n-C12:0) | cytosol | - | WP_023614929.1 | -
APG3PAT120: Acyl-phosphate:glycerol-3-phosphate acyltransferase (C12:0) | Dodecanoly-phosphate (n-C12:0) + Glycerol 3-phosphate → 1-dodecanoyl-sn-glycerol 3-phosphate + H+ + Phosphate | cytosol | - | WP_023614226.1 | -
AGPAT120: 1-tetradecanoyl-sn-glycerol 3-phosphate O-acyltransferase (n-C12:0) | 1-dodecanoyl-sn-glycerol 3-phosphate + Dodecanoyl-ACP (n-C12:0ACP) → Acyl carrier protein + 1,2-didodecanoyl-sn-glycerol 3-phosphate | cytosol | 2.3.1.51 | - | -
DASYN120: CDP-diacylglycerol synthetase (n-C12:0) | CTP + H+ + 1,2-didodecanoyl-sn-glycerol 3-phosphate → CDP-1,2-didodecanoylglycerol + Diphosphate | cytosol | 2.7.7.41 | WP_023627009.1 | -
PSSA120: Phosphatidylserine syntase (n-C12:0) | CDP-1,2-didodecanoylglycerol + L-Serine → CMP + H+ + Phosphatidylserine (didodecanoyl, n-C12:0) | cytosol | 2.7.8.8 | WP_023614151.1 | -
PSD120: Phosphatidylserine decarboxylase (n-C12:0) | H+ + Phosphatidylserine (didodecanoyl, n-C12:0) → CO2 + Phosphatidylethanolamine (didodecanoyl, n-C12:0) | cytosol | 4.1.1.65 | - | -
PAPA120: Phosphatidate phosphatase (n-C12:0) | H2O + 1,2-didodecanoyl-sn-glycerol 3-phosphate → 1,2-Diacyl-sn-glycerol (didodecanoyl, n-C12:0) + Phosphate | cytosol | - | - | -
DAGK120: Diacylglycerol kinase (n-C12:0) | 1,2-Diacyl-sn-glycerol (didodecanoyl, n-C12:0) + ATP → ADP + H+ + 1,2-didodecanoyl-sn-glycerol 3-phosphate | cytosol | - | WP_023626213.1 | -
ACPPAT140: Acyl-(acyl carrier protein):phosphate acyltransferase (C14:0) | H+ + Myristoyl-ACP (n-C14:0ACP) + Phosphate → Acyl carrier protein + Tetradecanoyl-phosphate (n-C14:0) | cytosol | - | WP_023614929.1 | -
APG3PAT140: Acyl-phosphate:glycerol-3-phosphate acyltransferase (C14:0) | Glycerol 3-phosphate + Tetradecanoyl-phosphate (n-C14:0) → 1-tetradecanoyl-sn-glycerol 3-phosphate + H+ + Phosphate | cytosol | - | WP_023614226.1 | -
AGPAT140: 1-tetradecanoyl-sn-glycerol 3-phosphate O-acyltransferase (n-C14:0) | 1-tetradecanoyl-sn-glycerol 3-phosphate + Myristoyl-ACP (n-C14:0ACP) → Acyl carrier protein + 1,2-ditetradecanoyl-sn-glycerol 3-phosphate | cytosol | 2.3.1.51 | - | -
DASYN140: CDP-diacylglycerol synthetase (n-C14:0) | CTP + H+ + 1,2-ditetradecanoyl-sn-glycerol 3-phosphate → CDP-1,2-ditetradecanoylglycerol + Diphosphate | cytosol | 2.7.7.41 | WP_023627009.1 | -
PGSA140: Phosphatidylglycerol synthase (n-C14:0) | CDP-1,2-ditetradecanoylglycerol + Glycerol 3-phosphate → CMP + H+ + Phosphatidylglycerophosphate (ditetradecanoyl, n-C14:0) | cytosol | - | - | -
PSSA140: Phosphatidylserine syntase (n-C14:0) | CDP-1,2-ditetradecanoylglycerol + L-Serine → CMP + H+ + Phosphatidylserine (ditetradecanoyl, n-C14:0) | cytosol | - | WP_023614151.1 | -
PSD140: Phosphatidylserine decarboxylase (n-C14:0) | H+ + Phosphatidylserine (ditetradecanoyl, n-C14:0) → CO2 + Phosphatidylethanolamine (ditetradecanoyl, n-C14:0) | cytosol | - | - | -
ACPPAT141: Acyl-(acyl carrier protein):phosphate acyltransferase (C14:1) | H+ + Phosphate + Cis-tetradec-7-enoyl-[acyl-carrier protein] (n-C14:1) → Acyl carrier protein + Tetradecanoyl-phosphate (n-C14:1) | cytosol | - | WP_023614929.1 | -
APG3PAT141: Acyl-phosphate:glycerol-3-phosphate acyltransferase (C14:1) | Glycerol 3-phosphate + Tetradecanoyl-phosphate (n-C14:1) → 1-tetradec-7-enoyl-sn-glycerol 3-phosphate + H+ + Phosphate | cytosol | - | WP_023614226.1 | -
AGPAT141: 1-tetradec-7-enoyl-sn-glycerol 3-phosphate O-acyltransferase (n-C14:1) | 1-tetradec-7-enoyl-sn-glycerol 3-phosphate + Cis-tetradec-7-enoyl-[acyl-carrier protein] (n-C14:1) → Acyl carrier protein + 1,2-ditetradec-7-enoyl-sn-glycerol 3-phosphate | cytosol | 2.3.1.51 | - | -
ACPPAT160: Acyl-(acyl carrier protein):phosphate acyltransferase (C16:0) | H+ + Palmitoyl-ACP (n-C16:0ACP) + Phosphate → Acyl carrier protein + Hexadecanoyl-phosphate (n-C16:0) | cytosol | - | WP_023614929.1 | -
APG3PAT160: Acyl-phosphate:glycerol-3-phosphate acyltransferase (C16:0) | Glycerol 3-phosphate + Hexadecanoyl-phosphate (n-C16:0) → 1-hexadecanoyl-sn-glycerol 3-phosphate + H+ + Phosphate | cytosol | - | WP_023614226.1 | -
AGPAT160: 1-hexadecanoyl-sn-glycerol 3-phosphate O-acyltransferase (n-C16:0) | 1-hexadecanoyl-sn-glycerol 3-phosphate + Palmitoyl-ACP (n-C16:0ACP) → Acyl carrier protein + 1,2-dihexadecanoyl-sn-glycerol 3-phosphate | cytosol | 2.3.1.51 | - | -
DASYN160: CDP-diacylglycerol synthetase (n-C16:0) | CTP + H+ + 1,2-dihexadecanoyl-sn-glycerol 3-phosphate → CDP-1,2-dihexadecanoylglycerol + Diphosphate | cytosol | 2.7.7.41 | WP_023627009.1 | -
PSSA160: Phosphatidylserine syntase (n-C16:0) | CDP-1,2-dihexadecanoylglycerol + L-Serine → CMP + H+ + Phosphatidylserine (dihexadecanoyl, n-C16:0) | cytosol | 2.7.8.8 | WP_023614151.1 | -
PSD160: Phosphatidylserine decarboxylase (n-C16:0) | H+ + Phosphatidylserine (dihexadecanoyl, n-C16:0) → CO2 + Phosphatidylethanolamine (dihexadecanoyl, n-C16:0) | cytosol | 4.1.1.65 | - | -
ACPPAT161: Acyl-(acyl carrier protein):phosphate acyltransferase (C16:1) | H+ + Cis-hexadec-9-enoyl-[acyl-carrier protein] (n-C16:1) + Phosphate → Acyl carrier protein + Hexadecanoyl-phosphate (n-C16:1) | cytosol | - | WP_023614929.1 | -
APG3PAT161: Acyl-phosphate:glycerol-3-phosphate acyltransferase (C16:1) | Glycerol 3-phosphate + Hexadecanoyl-phosphate (n-C16:1) → 1-hexadec-9-enoyl-sn-glycerol 3-phosphate + H+ + Phosphate | cytosol | - | WP_023614226.1 | -
AGPAT161: 1-hexadec-7-enoyl-sn-glycerol 3-phosphate O-acyltransferase (n-C16:1) | 1-hexadec-9-enoyl-sn-glycerol 3-phosphate + Cis-hexadec-9-enoyl-[acyl-carrier protein] (n-C16:1) → Acyl carrier protein + 1,2-dihexadec-9-enoyl-sn-glycerol 3-phosphate | cytosol | 2.3.1.51 | - | -
DASYN161: CDP-diacylglycerol synthetase (n-C16:1) | CTP + H+ + 1,2-dihexadec-9-enoyl-sn-glycerol 3-phosphate → CDP-1,2-dihexadec-9-enoylglycerol + Diphosphate | cytosol | 2.7.7.41 | WP_023627009.1 | -
PGSA161: Phosphatidylglycerol synthase (n-C16:1) | CDP-1,2-dihexadec-9-enoylglycerol + Glycerol 3-phosphate → CMP + H+ + Phosphatidylglycerophosphate (dihexadec-9-enoyl, n-C16:1) | cytosol | 2.7.8.5 | - | -
PSSA161: Phosphatidylserine syntase (n-C16:1) | CDP-1,2-dihexadec-9-enoylglycerol + L-Serine → CMP + H+ + Phosphatidylserine (dihexadec-9-enoyl, n-C16:1) | cytosol | 2.7.8.8 | WP_023614151.1 | -
PSD161: Phosphatidylserine decarboxylase (n-C16:1) | H+ + Phosphatidylserine (dihexadec-9-enoyl, n-C16:1) → CO2 + Phosphatidylethanolamine (dihexadec-9enoyl, n-C16:1) | cytosol | 4.1.1.65 | - | -
ACPPAT180: Acyl-(acyl carrier protein):phosphate acyltransferase (C18:0) | H+ + Octadecanoyl-ACP (n-C18:0ACP) + Phosphate → Acyl carrier protein + Octadecanoyl-phosphate (n-C18:0) | cytosol | - | WP_023614929.1 | -
APG3PAT180: Acyl-phosphate:glycerol-3-phosphate acyltransferase (C18:0) | Glycerol 3-phosphate + Octadecanoyl-phosphate (n-C18:0) → 1-octadecanoyl-sn-glycerol 3-phosphate + H+ + Phosphate | cytosol | - | WP_023614226.1 | -
AGPAT180: 1-octadecanoyl-sn-glycerol 3-phosphate O-acyltransferase (n-C18:0) | 1-octadecanoyl-sn-glycerol 3-phosphate + Octadecanoyl-ACP (n-C18:0ACP) → Acyl carrier protein + 1,2-dioctadecanoyl-sn-glycerol 3-phosphate | cytosol | 2.3.1.51 | - | -
DASYN180: CDP-diacylglycerol synthetase (n-C18:0) | CTP + H+ + 1,2-dioctadecanoyl-sn-glycerol 3-phosphate → CDP-1,2-dioctadecanoylglycerol + Diphosphate | cytosol | 2.7.7.41 | WP_023627009.1 | -
PSSA180: Phosphatidylserine syntase (n-C18:0) | CDP-1,2-dioctadecanoylglycerol + L-Serine → CMP + H+ + Phosphatidylserine (dioctadecanoyl, n-C18:0) | cytosol | 2.7.8.8 | WP_023614151.1 | -
PSD180: Phosphatidylserine decarboxylase (n-C18:0) | H+ + Phosphatidylserine (dioctadecanoyl, n-C18:0) → CO2 + Phosphatidylethanolamine (dioctadecanoyl, n-C18:0) | cytosol | 4.1.1.65 | - | -
PAPA180: Phosphatidate phosphatase (n-C18:0) | H2O + 1,2-dioctadecanoyl-sn-glycerol 3-phosphate → 1,2-Diacyl-sn-glycerol (dioctadecanoyl, n-C18:0) + Phosphate | cytosol | - | - | -
DAGK180: Diacylglycerol kinase (n-C18:0) | 1,2-Diacyl-sn-glycerol (dioctadecanoyl, n-C18:0) + ATP → ADP + H+ + 1,2-dioctadecanoyl-sn-glycerol 3-phosphate | cytosol | - | WP_023626213.1 | -
ACPPAT181: Acyl-(acyl carrier protein):phosphate acyltransferase (C18:1) | H+ + Cis-octadec-11-enoyl-[acyl-carrier protein] (n-C18:1) + Phosphate → Acyl carrier protein + Octadecanoyl-phosphate (n-C18:1) | cytosol | - | WP_023614929.1 | -
APG3PAT181: Acyl-phosphate:glycerol-3-phosphate acyltransferase (C18:1) | Glycerol 3-phosphate + Octadecanoyl-phosphate (n-C18:1) → 1-octadec-11-enoyl-sn-glycerol 3-phosphate + H+ + Phosphate | cytosol | - | WP_023614226.1 | -
AGPAT181: 1-octadec-7-enoyl-sn-glycerol 3-phosphate O-acyltransferase (n-C18:1) | 1-octadec-11-enoyl-sn-glycerol 3-phosphate + Cis-octadec-11-enoyl-[acyl-carrier protein] (n-C18:1) → Acyl carrier protein + 1,2-dioctadec-11-enoyl-sn-glycerol 3-phosphate | cytosol | 2.3.1.51 | - | -
DASYN181: CDP-diacylglycerol synthetase (n-C18:1) | CTP + H+ + 1,2-dioctadec-11-enoyl-sn-glycerol 3-phosphate → CDP-1,2-dioctadec-11-enoylglycerol + Diphosphate | cytosol | 2.7.7.41 | WP_023627009.1 | -
PSSA181: Phosphatidylserine syntase (n-C18:1) | CDP-1,2-dioctadec-11-enoylglycerol + L-Serine → CMP + H+ + Phosphatidylserine (dioctadec-11-enoyl, n-C18:1) | cytosol | 2.7.8.8 | WP_023614151.1 | -
PSD181: Phosphatidylserine decarboxylase (n-C18:1) | H+ + Phosphatidylserine (dioctadec-11-enoyl, n-C18:1) → CO2 + Phosphatidylethanolamine (dioctadec-11-enoyl, n-C18:1) | cytosol | 4.1.1.65 | - | -
PAPA181: Phosphatidate phosphatase (n-C18:1) | H2O + 1,2-dioctadec-11-enoyl-sn-glycerol 3-phosphate → 1,2-Diacyl-sn-glycerol (dioctadec-11-enoyl, n-C18:1) + Phosphate | cytosol | - | - | -
DAGK181: Diacylglycerol kinase (n-C18:1) | 1,2-Diacyl-sn-glycerol (dioctadec-11-enoyl, n-C18:1) + ATP → ADP + H+ + 1,2-dioctadec-11-enoyl-sn-glycerol 3-phosphate | cytosol | - | WP_023626213.1 | -
DAGK140: Diacylglycerol kinase (n-C14:0) | 1,2-Diacyl-sn-glycerol (ditetradecanoyl, n-C14:0) + ATP → ADP + H+ + 1,2-ditetradecanoyl-sn-glycerol 3-phosphate | cytosol | - | WP_023626213.1 | -
DAGK160: Diacylglycerol kinase (n-C16:0) | 1,2-Diacyl-sn-glycerol (dihexadecanoyl, n-C16:0) + ATP → ADP + H+ + 1,2-dihexadecanoyl-sn-glycerol 3-phosphate | cytosol | 2.7.1.107 | WP_023626213.1 | -
DAGK161: Diacylglycerol kinase (n-C16:1) | 1,2-Diacyl-sn-glycerol (dihexadec-9-enoyl, n-C16:1) + ATP → ADP + H+ + 1,2-dihexadec-9-enoyl-sn-glycerol 3-phosphate | cytosol | - | WP_023626213.1 | -
GPDDA1: Glycerophosphodiester phosphodiesterase (Glycerophosphocholine) | Sn-Glycero-3-phosphocholine + H2O → Choline + Glycerol 3-phosphate + H+ | cytosol | 3.1.4.46 | WP_051391344.1 | -
G3PAT120: Glycerol-3-phosphate acyltransferase (C12:0) | Dodecanoyl-ACP (n-C12:0ACP) + Glycerol 3-phosphate → 1-dodecanoyl-sn-glycerol 3-phosphate + Acyl carrier protein | cytosol | 2.3.1.15 | WP_023614929.1 | -
G3PAT140: Glycerol-3-phosphate acyltransferase (C14:0) | Glycerol 3-phosphate + Myristoyl-ACP (n-C14:0ACP) → 1-tetradecanoyl-sn-glycerol 3-phosphate + Acyl carrier protein | cytosol | 2.3.1.15 | WP_023614929.1 | -
G3PAT160: Glycerol-3-phosphate acyltransferase (C16:0) | Glycerol 3-phosphate + Palmitoyl-ACP (n-C16:0ACP) → 1-hexadecanoyl-sn-glycerol 3-phosphate + Acyl carrier protein | cytosol | 2.3.1.15 | WP_023614929.1 or WP_023626214.1 | -
G3PAT161: Glycerol-3-phosphate acyltransferase (C16:1) | Glycerol 3-phosphate + Cis-hexadec-9-enoyl-[acyl-carrier protein] (n-C16:1) → 1-hexadec-9-enoyl-sn-glycerol 3-phosphate + Acyl carrier protein | cytosol | 2.3.1.15 | WP_023614929.1 or WP_023626214.1 | -
G3PAT180: Glycerol-3-phosphate acyltransferase (C18:0) | Glycerol 3-phosphate + Octadecanoyl-ACP (n-C18:0ACP) → 1-octadecanoyl-sn-glycerol 3-phosphate + Acyl carrier protein | cytosol | 2.3.1.15 | WP_023614929.1 or WP_023626214.1 | -
G3PAT181: Glycerol-3-phosphate acyltransferase (C18:1) | Glycerol 3-phosphate + Cis-octadec-11-enoyl-[acyl-carrier protein] (n-C18:1) → 1-octadec-11-enoyl-sn-glycerol 3-phosphate + Acyl carrier protein | cytosol | 2.3.1.15 | WP_023614929.1 or WP_023626214.1 | -
G3PD1: Glycerol-3-phosphate dehydrogenase (NAD) | Glycerol 3-phosphate + NAD+ ⇌ Dihydroxyacetone phosphate + H+ + NADH | cytosol | 1.1.1.94 | WP_023627529.1 | -
LPLIPAL2E140: Lysophospholipase L2 (2-acylglycerophosphoethanolamine, n-C14:0) | 2-Acyl-sn-glycero-3-phosphoethanolamine (n-C14:0) + H2O → Sn-Glycero-3-phosphoethanolamine + H+ + Tetradecanoate (n-C14:0) | cytosol | - | - | -
GPDDA2: Glycerophosphodiester phosphodiesterase (Glycerophosphoethanolamine) | Sn-Glycero-3-phosphoethanolamine + H2O → Ethanolamine + Glycerol 3-phosphate + H+ | cytosol | 3.1.4.46 | WP_051391344.1 | -
LPLIPAL2E160: Lysophospholipase L2 (2-acylglycerophosphoethanolamine, n-C16:0) | 2-Acyl-sn-glycero-3-phosphoethanolamine (n-C16:0) + H2O → Sn-Glycero-3-phosphoethanolamine + H+ + Hexadecanoate (n-C16:0) | cytosol | 3.1.1.5 | - | -
LPLIPAL2E181: Lysophospholipase L2 (2-acylglycerophosphoethanolamine, n-C18:1) | 2-Acyl-sn-glycero-3-phosphoethanolamine (n-C18:1) + H2O → Sn-Glycero-3-phosphoethanolamine + H+ + Octadecenoate (n-C18:1) | cytosol | - | - | -
LPLIPAL2G140: Lysophospholipase L2 (2-acylglycerophosphoglycerol, n-C14:0) | 2-Acyl-sn-glycero-3-phosphoglycerol (n-C14:0) + H2O → Glycerophosphoglycerol + H+ + Tetradecanoate (n-C14:0) | cytosol | - | - | -
GPDDA4: Glycerophosphodiester phosphodiesterase (Glycerophosphoglycerol) | Glycerophosphoglycerol + H2O → Glycerol + Glycerol 3-phosphate + H+ | cytosol | 3.1.4.46 | WP_051391344.1 | -
PAPA140pp: Phosphatidate phosphatase (periplasmic, n-C14:0) | H2O + 1,2-ditetradecanoyl-sn-glycerol 3-phosphate → 1,2-Diacyl-sn-glycerol (ditetradecanoyl, n-C14:0) + Phosphate | periplasm | - | - | -
PAPA160pp: Phosphatidate phosphatase (periplasmic, n-C16:0) | H2O + 1,2-dihexadecanoyl-sn-glycerol 3-phosphate → 1,2-Diacyl-sn-glycerol (dihexadecanoyl, n-C16:0) + Phosphate | periplasm | 3.1.3.4 | - | -
PGPP140pp: Phosphatidylglycerol phosphate phosphatase (periplasm, n-C14:0) | H2O + Phosphatidylglycerophosphate (ditetradecanoyl, n-C14:0) → Phosphatidylglycerol (ditetradecanoyl, n-C14:0) + Phosphate | periplasm | - | - | -
PLIPA1G140pp: Phospholipase A1 (phosphatidylglycerol, n-C14:0) (periplasm) | H2O + Phosphatidylglycerol (ditetradecanoyl, n-C14:0) → 2-Acyl-sn-glycero-3-phosphoglycerol (n-C14:0) + H+ + Tetradecanoate (n-C14:0) | periplasm | - | - | -
PGPP161pp: Phosphatidylglycerol phosphate phosphatase (periplasm, n-C16:1) | H2O + Phosphatidylglycerophosphate (dihexadec-9-enoyl, n-C16:1) → Phosphatidylglycerol (dihexadec-9-enoyl, n-C16:1) + Phosphate | periplasm | 3.1.3.27 | - | -
CLPNS161pp: Cardiolipin synthase (periplasmic, n-C16:1) | 2 Phosphatidylglycerol (dihexadec-9-enoyl, n-C16:1) ⇌ Cardiolipin (tetrahexadec-9-enoyl, n-C16:1) + Glycerol | periplasm | - | - | -
CLPNH161pp: Cardiolipin hydrolase (periplasm, n-C16:1) | Cardiolipin (tetrahexadec-9-enoyl, n-C16:1) + H2O → H+ + 1,2-dihexadec-9-enoyl-sn-glycerol 3-phosphate + Phosphatidylglycerol (dihexadec-9-enoyl, n-C16:1) | periplasm | - | - | -
PAPA161pp: Phosphatidate phosphatase (periplasmic, n-C16:1) | H2O + 1,2-dihexadec-9-enoyl-sn-glycerol 3-phosphate → 1,2-Diacyl-sn-glycerol (dihexadec-9-enoyl, n-C16:1) + Phosphate | periplasm | - | - | -
PLIPA1E140pp: Phospholipase A1 (phosphatidylethanolamine, n-C14:0) (periplasm) | H2O + Phosphatidylethanolamine (ditetradecanoyl, n-C14:0) → 2-Acyl-sn-glycero-3-phosphoethanolamine (n-C14:0) + H+ + Tetradecanoate (n-C14:0) | periplasm | - | - | -
PLIPA1E141pp: Phospholipase A1 (phosphatidylethanolamine, n-C14:1) (periplasm) | H2O + Phosphatidylethanolamine (ditetradec-7-enoyl, n-C14:1) → 2-Acyl-sn-glycero-3-phosphoethanolamine (n-C14:1) + H+ + Tetradecenoate (n-C14:1) | periplasm | - | - | -
PLIPA1E160pp: Phospholipase A1 (phosphatidylethanolamine, n-C16:0) (periplasm) | H2O + Phosphatidylethanolamine (dihexadecanoyl, n-C16:0) → 2-Acyl-sn-glycero-3-phosphoethanolamine (n-C16:0) + H+ + Hexadecanoate (n-C16:0) | periplasm | 3.1.1.32 | - | -
PLIPA1E181pp: Phospholipase A1 (phosphatidylethanolamine, n-C18:1) (periplasm) | H2O + Phosphatidylethanolamine (dioctadec-11-enoyl, n-C18:1) → 2-Acyl-sn-glycero-3-phosphoethanolamine (n-C18:1) + H+ + Octadecenoate (n-C18:1) | periplasm | - | - | -
PLIPA2A120pp: Phospholipase A2 (phosphatidate, n-C12:0) (periplasm) | H2O + 1,2-didodecanoyl-sn-glycerol 3-phosphate → 1-dodecanoyl-sn-glycerol 3-phosphate + Dodecanoate (n-C12:0) + H+ | periplasm | 3.1.1.4 | - | -
LPLIPAL1A120pp: Lysophospholipase L1 (2-acylglycerophosphotidate, n-C12:0) (periplasm) | 1-dodecanoyl-sn-glycerol 3-phosphate + H2O → Dodecanoate (n-C12:0) + Glycerol 3-phosphate + H+ | periplasm | 3.1.1.5 | - | -
PLIPA2A141pp: Phospholipase A2 (phosphatidate, n-C14:1) (periplasm) | H2O + 1,2-ditetradec-7-enoyl-sn-glycerol 3-phosphate → 1-tetradec-7-enoyl-sn-glycerol 3-phosphate + H+ + Tetradecenoate (n-C14:1) | periplasm | 3.1.1.4 | - | -
LPLIPAL1A141pp: Lysophospholipase L1 (2-acylglycerophosphotidate, n-C14:1) (periplasm) | 1-tetradec-7-enoyl-sn-glycerol 3-phosphate + H2O → Glycerol 3-phosphate + H+ + Tetradecenoate (n-C14:1) | periplasm | 3.1.1.5 | - | -
PLIPA2A180pp: Phospholipase A2 (phosphatidate, n-C18:0) (periplasm) | H2O + 1,2-dioctadecanoyl-sn-glycerol 3-phosphate → 1-octadecanoyl-sn-glycerol 3-phosphate + H+ + Octadecanoate (n-C18:0) | periplasm | 3.1.1.4 | - | -
LPLIPAL1A180pp: Lysophospholipase L1 (2-acylglycerophosphotidate, n-C18:0) (periplasm) | 1-octadecanoyl-sn-glycerol 3-phosphate + H2O → Glycerol 3-phosphate + H+ + Octadecanoate (n-C18:0) | periplasm | 3.1.1.5 | - | -
PLIPA2A181pp: Phospholipase A2 (phosphatidate, n-C18:1) (periplasm) | H2O + 1,2-dioctadec-11-enoyl-sn-glycerol 3-phosphate → 1-octadec-11-enoyl-sn-glycerol 3-phosphate + H+ + Octadecenoate (n-C18:1) | periplasm | - | - | -
LPLIPAL1A181pp: Lysophospholipase L1 (2-acylglycerophosphotidate, n-C18:1) (periplasm) | 1-octadec-11-enoyl-sn-glycerol 3-phosphate + H2O → Glycerol 3-phosphate + H+ + Octadecenoate (n-C18:1) | periplasm | - | - | -
PLIPA2E120pp: Phospholipase A2 (phosphatidylethanolamine, n-C12:0) (periplasm) | H2O + Phosphatidylethanolamine (didodecanoyl, n-C12:0) → 1-Acyl-sn-glycero-3-phosphoethanolamine (n-C12:0) + Dodecanoate (n-C12:0) + H+ | periplasm | - | - | -
LPLIPAL1E120pp: Lysophospholipase L1 (2-acylglycerophosphoethanolamine, n-C12:0) (periplasm) | 1-Acyl-sn-glycero-3-phosphoethanolamine (n-C12:0) + H2O → Dodecanoate (n-C12:0) + Sn-Glycero-3-phosphoethanolamine + H+ | periplasm | - | - | -
PLIPA2E161pp: Phospholipase A2 (phosphatidylethanolamine, n-C16:1) (periplasm) | H2O + Phosphatidylethanolamine (dihexadec-9enoyl, n-C16:1) → 1-Acyl-sn-glycero-3-phosphoethanolamine (n-C16:1) + H+ + Hexadecenoate (n-C16:1) | periplasm | - | - | -
LPLIPAL1E161pp: Lysophospholipase L1 (2-acylglycerophosphoethanolamine, n-C16:1) (periplasm) | 1-Acyl-sn-glycero-3-phosphoethanolamine (n-C16:1) + H2O → Sn-Glycero-3-phosphoethanolamine + H+ + Hexadecenoate (n-C16:1) | periplasm | - | - | -
PLIPA2E180pp: Phospholipase A2 (phosphatidylethanolamine, n-C18:0) (periplasm) | H2O + Phosphatidylethanolamine (dioctadecanoyl, n-C18:0) → 1-Acyl-sn-glycero-3-phosphoethanolamine (n-C18:0) + H+ + Octadecanoate (n-C18:0) | periplasm | - | - | -
LPLIPAL1E180pp: Lysophospholipase L1 (2-acylglycerophosphoethanolamine, n-C18:0) (periplasm) | 1-Acyl-sn-glycero-3-phosphoethanolamine (n-C18:0) + H2O → Sn-Glycero-3-phosphoethanolamine + H+ + Octadecanoate (n-C18:0) | periplasm | - | - | -

Genes: WP_023614929.1, WP_023614226.1, WP_023626213.1, WP_023627009.1, WP_023626214.1, WP_023627529.1, WP_051391344.1, WP_023614151.1